(R)-pantothenate biosynthesis in Nitrosovibrio tenuis

Class: Cofactor biosynthesis. Proteins placed by automatic annotation (unreviewed entries).

Sub-pathway: (R)-pantoate from 3-methyl-2-oxobutanoate
Step 1 of 2: 3-methyl-2-oxobutanoate hydroxymethyltransferase (EC 2.1.2.11). Genes: panB (SAMN05216387_103160, A0A1H7KA81)
  (6R)-5,10-methylene-5,6,7,8-tetrahydrofolate + 3-methyl-2-oxobutanoate + H2O = 2-dehydropantoate + (6S)-5,6,7,8-tetrahydrofolate [RHEA:11824]

Sub-pathway: (R)-pantothenate from (R)-pantoate and beta-alanine
Step 1 of 1: pantoate--beta-alanine ligase (AMP-forming) (EC 6.3.2.1). Genes: panC (SAMN05216387_103159, A0A1H7KAX9)
  (R)-pantoate + beta-alanine + ATP = (R)-pantothenate + AMP + diphosphate + H(+) [RHEA:10912]
